A KEGG organism pathway
Organism: Anabaena cylindrica (Prokaryotes > Bacteria > Cyanobacteriota > Anabaena)
Genes are placed on KEGG's reference pathway by orthology. The organism may not use every step.

[Reactions]
UDP-glucose => UDP-glucuronate. UDP-glucose + H2O + 2 NAD+ <=> UDP-glucuronate + 2 NADH + 2 H+ (R00286, EC 1.1.1.22). Catalysed by UDPglucose 6-dehydrogenase: Anacy_3767.
D-Glucuronolactone <=> D-Glucarate. D-Glucuronolactone + NAD+ + 2 H2O <=> D-Glucarate + NADH + H+ (R02957, EC 1.2.1.3). Catalysed by aldehyde dehydrogenase (NAD+): Anacy_5572.
2,5-Dioxopentanoate <=> 2-Oxoglutarate. 2,5-Dioxopentanoate + NADP+ + H2O <=> 2-Oxoglutarate + NADPH + H+ (R00264, EC 1.2.1.3). Catalysed by aldehyde dehydrogenase (NAD+): Anacy_5572.

[Compounds on the reference map, across all species]
Pyruvate; 2-Oxoglutarate; UDP-glucose; Ascorbate; GDP-mannose; myo-Inositol; UDP-glucuronate; D-Glucuronate; D-Arabinose; D-Xylulose 5-phosphate; L-Arabinose; D-Galacturonate; 2,5-Dioxopentanoate; L-Arabinonate; D-Tagaturonate; UDP-D-galacturonate; 3-Dehydro-L-gulonate; D-Arabinono-1,4-lactone; 5-Dehydro-4-deoxy-D-glucarate; 2-Dehydro-3-deoxy-L-arabinonate; L-Gulonate; D-Glucarate; D-Arabinonate; D-Galactarate; L-Gulono-1,4-lactone; Monodehydroascorbate; L-Ribulose 5-phosphate; L-Arabinono-1,4-lactone; L-Galactono-1,4-lactone; 2-Hydroxy-3-oxopropanoate; Threonate; L-Galactose; GDP-L-galactose; D-Glucuronolactone; beta-D-Glucuronoside; 3-Dehydro-L-threonate; L-xylo-Hexulonolactone; L-Xylulose 5-phosphate; 2-Dehydro-3-deoxy-D-xylonate; 2-Dehydro-3-deoxy-D-glucarate; 1-Phospho-alpha-D-galacturonate; (4R,5S)-4,5,6-Trihydroxy-2,3-dioxohexanoate; D-Glucuronate 1-phosphate; L-Xylonate; L-Lyxonate; Dehydroascorbate; Dehydro-D-arabinono-1,4-lactone; 3-Dehydro-L-gulonate 6-phosphate; L-Gulose; L-Gulose 1-phosphate; GDP-L-gulose; beta-L-Galactose 1-phosphate; L-Galactonate; L-Ascorbate 6-phosphate; D-Galactaro-1,5-lactone; D-Galactaro-1,4-lactone; L-Galactono-1,5-lactone

Name of this pathway: Ascorbate and aldarate metabolism - Anabaena cylindrica
KEGG pathway acy00053
Class: Metabolism > Carbohydrate metabolism

[Related pathways]
Citrate cycle (TCA cycle); Pentose and glucuronate interconversions; Fructose and mannose metabolism; Amino sugar and nucleotide sugar metabolism; Glyoxylate and dicarboxylate metabolism
